Organism: Glycine max
Source: PlantRegMap (part 1 of 3)
Method: promoter scan with the factor's binding motif, no further support

Genes with the motif in their promoter (3650):
Glyma.01G000500, Glyma.01G000800, Glyma.01G001600, Glyma.01G002100, Glyma.01G006400, Glyma.01G008000, Glyma.01G008400, Glyma.01G008500, Glyma.01G010800, Glyma.01G012900, Glyma.01G013100, Glyma.01G014500, Glyma.01G017200, Glyma.01G019300, Glyma.01G020500, Glyma.01G024100, Glyma.01G025000, Glyma.01G025200, Glyma.01G027300, Glyma.01G027600, Glyma.01G027700, Glyma.01G027900, Glyma.01G029700, Glyma.01G031400, Glyma.01G032600,
Glyma.01G032700, Glyma.01G034200, Glyma.01G036500, Glyma.01G041300, Glyma.01G043100, Glyma.01G043800, Glyma.01G044300, Glyma.01G044800, Glyma.01G047000, Glyma.01G049000, Glyma.01G049900, Glyma.01G056400, Glyma.01G056600, Glyma.01G057100, Glyma.01G058200, Glyma.01G059100, Glyma.01G060300, Glyma.01G060500, Glyma.01G062200, Glyma.01G062300, Glyma.01G062500, Glyma.01G063600, Glyma.01G065700, Glyma.01G065800, Glyma.01G069900,
Glyma.01G072100, Glyma.01G072900, Glyma.01G073900, Glyma.01G075400, Glyma.01G076100, Glyma.01G076400, Glyma.01G076700, Glyma.01G076800, Glyma.01G080700, Glyma.01G080800, Glyma.01G081500, Glyma.01G081900, Glyma.01G083700, Glyma.01G084500, Glyma.01G086200, Glyma.01G087100, Glyma.01G091100, Glyma.01G092000, Glyma.01G093700, Glyma.01G097200, Glyma.01G097700, Glyma.01G098500, Glyma.01G099200, Glyma.01G102600, Glyma.01G104400,
Glyma.01G105700, Glyma.01G107100, Glyma.01G110500, Glyma.01G110900, Glyma.01G112100, Glyma.01G112300, Glyma.01G114100, Glyma.01G115100, Glyma.01G115800, Glyma.01G117700, Glyma.01G118200, Glyma.01G119900, Glyma.01G121600, Glyma.01G123000, Glyma.01G125800, Glyma.01G126800, Glyma.01G126900, Glyma.01G129300, Glyma.01G131700, Glyma.01G133600, Glyma.01G134400, Glyma.01G134800, Glyma.01G136200, Glyma.01G140600, Glyma.01G141000,
Glyma.01G141500, Glyma.01G142700, Glyma.01G145100, Glyma.01G145700, Glyma.01G146900, Glyma.01G148800, Glyma.01G150400, Glyma.01G150600, Glyma.01G152600, Glyma.01G154400, Glyma.01G155100, Glyma.01G156700, Glyma.01G158400, Glyma.01G162900, Glyma.01G165900, Glyma.01G168100, Glyma.01G168200, Glyma.01G168500, Glyma.01G168800, Glyma.01G173200, Glyma.01G173400, Glyma.01G175100, Glyma.01G176400, Glyma.01G176800, Glyma.01G178100,
Glyma.01G178600, Glyma.01G180400, Glyma.01G181500, Glyma.01G182100, Glyma.01G182700, Glyma.01G184900, Glyma.01G185800, Glyma.01G188300, Glyma.01G188400, Glyma.01G189900, Glyma.01G191500, Glyma.01G192400, Glyma.01G192500, Glyma.01G195700, Glyma.01G195800, Glyma.01G197500, Glyma.01G198100, Glyma.01G200500, Glyma.01G208800, Glyma.01G216100, Glyma.01G216400, Glyma.01G218200, Glyma.01G219700, Glyma.01G220500, Glyma.01G221000,
Glyma.01G223700, Glyma.01G224100, Glyma.01G227800, Glyma.01G228700, Glyma.01G229600, Glyma.01G235600, Glyma.01G235800, Glyma.01G238100, Glyma.01G241900, Glyma.01G243300, Glyma.02G003400, Glyma.02G006800, Glyma.02G011000, Glyma.02G011500, Glyma.02G012100, Glyma.02G012300, Glyma.02G012700, Glyma.02G013200, Glyma.02G013600, Glyma.02G015700, Glyma.02G017500, Glyma.02G018900, Glyma.02G020100, Glyma.02G023700, Glyma.02G025000,
Glyma.02G025600, Glyma.02G026200, Glyma.02G026500, Glyma.02G029300, Glyma.02G029700, Glyma.02G033200, Glyma.02G035300, Glyma.02G035600, Glyma.02G036000, Glyma.02G037200, Glyma.02G039300, Glyma.02G041000, Glyma.02G041200, Glyma.02G043200, Glyma.02G046400, Glyma.02G046800, Glyma.02G048300, Glyma.02G049300, Glyma.02G049400, Glyma.02G052100, Glyma.02G053200, Glyma.02G053300, Glyma.02G057000, Glyma.02G061800, Glyma.02G062700,
Glyma.02G065100, Glyma.02G065300, Glyma.02G067400, Glyma.02G069700, Glyma.02G070200, Glyma.02G070900, Glyma.02G072300, Glyma.02G074200, Glyma.02G074400, Glyma.02G076200, Glyma.02G076600, Glyma.02G079300, Glyma.02G080500, Glyma.02G081100, Glyma.02G089500, Glyma.02G090700, Glyma.02G100800, Glyma.02G102100, Glyma.02G102900, Glyma.02G105400, Glyma.02G107100, Glyma.02G109100, Glyma.02G110300, Glyma.02G111700, Glyma.02G113900,
Glyma.02G115000, Glyma.02G116700, Glyma.02G116800, Glyma.02G118300, Glyma.02G118500, Glyma.02G120100, Glyma.02G123700, Glyma.02G126700, Glyma.02G127200, Glyma.02G127700, Glyma.02G129400, Glyma.02G131000, Glyma.02G131300, Glyma.02G132500, Glyma.02G134500, Glyma.02G136400, Glyma.02G137800, Glyma.02G138100, Glyma.02G138200, Glyma.02G138300, Glyma.02G139400, Glyma.02G141500, Glyma.02G141900, Glyma.02G142300, Glyma.02G142400,
Glyma.02G142600, Glyma.02G143100, Glyma.02G143300, Glyma.02G146900, Glyma.02G147100, Glyma.02G147700, Glyma.02G147800, Glyma.02G148500, Glyma.02G149300, Glyma.02G151300, Glyma.02G151600, Glyma.02G152800, Glyma.02G155400, Glyma.02G155600, Glyma.02G159500, Glyma.02G160300, Glyma.02G161100, Glyma.02G162100, Glyma.02G162900, Glyma.02G163700, Glyma.02G164200, Glyma.02G166100, Glyma.02G166300, Glyma.02G166900, Glyma.02G170500,
Glyma.02G171100, Glyma.02G171200, Glyma.02G171800, Glyma.02G172500, Glyma.02G173200, Glyma.02G176000, Glyma.02G177400, Glyma.02G179700, Glyma.02G180300, Glyma.02G181200, Glyma.02G181400, Glyma.02G181900, Glyma.02G184700, Glyma.02G185800, Glyma.02G186000, Glyma.02G186300, Glyma.02G187100, Glyma.02G187300, Glyma.02G188300, Glyma.02G188400, Glyma.02G188500, Glyma.02G188800, Glyma.02G190500, Glyma.02G193000, Glyma.02G193500,
Glyma.02G195100, Glyma.02G195500, Glyma.02G196000, Glyma.02G197600, Glyma.02G198900, Glyma.02G199700, Glyma.02G200900, Glyma.02G201500, Glyma.02G201900, Glyma.02G206300, Glyma.02G207600, Glyma.02G211000, Glyma.02G213000, Glyma.02G213200, Glyma.02G213500, Glyma.02G217300, Glyma.02G217400, Glyma.02G219700, Glyma.02G220800, Glyma.02G228300, Glyma.02G228900, Glyma.02G230000, Glyma.02G230200, Glyma.02G231400, Glyma.02G232700,
Glyma.02G235700, Glyma.02G237200, Glyma.02G241400, Glyma.02G241500, Glyma.02G242700, Glyma.02G243200, Glyma.02G244400, Glyma.02G245800, Glyma.02G250300, Glyma.02G250900, Glyma.02G251300, Glyma.02G252700, Glyma.02G253100, Glyma.02G255000, Glyma.02G256000, Glyma.02G257700, Glyma.02G259000, Glyma.02G260200, Glyma.02G260300, Glyma.02G264800, Glyma.02G265000, Glyma.02G266400, Glyma.02G266500, Glyma.02G269600, Glyma.02G270700,
Glyma.02G271600, Glyma.02G272700, Glyma.02G273100, Glyma.02G273500, Glyma.02G275400, Glyma.02G276600, Glyma.02G277200, Glyma.02G279800, Glyma.02G280400, Glyma.02G280700, Glyma.02G281900, Glyma.02G282000, Glyma.02G282200, Glyma.02G283600, Glyma.02G285000, Glyma.02G286900, Glyma.02G290900, Glyma.02G291000, Glyma.02G296100, Glyma.02G296700, Glyma.02G298500, Glyma.02G302500, Glyma.02G304400, Glyma.02G310200, Glyma.02G311800,
Glyma.03G001100, Glyma.03G002000, Glyma.03G006700, Glyma.03G008600, Glyma.03G010200, Glyma.03G011400, Glyma.03G011800, Glyma.03G012100, Glyma.03G012200, Glyma.03G014700, Glyma.03G015800, Glyma.03G018200, Glyma.03G018300, Glyma.03G020500, Glyma.03G022200, Glyma.03G025400, Glyma.03G026900, Glyma.03G028100, Glyma.03G028600, Glyma.03G032600, Glyma.03G034700, Glyma.03G034800, Glyma.03G037400, Glyma.03G038700, Glyma.03G039400,
Glyma.03G040100, Glyma.03G040300, Glyma.03G040600, Glyma.03G040900, Glyma.03G041700, Glyma.03G042700, Glyma.03G043100, Glyma.03G043700, Glyma.03G044100, Glyma.03G045800, Glyma.03G047100, Glyma.03G049400, Glyma.03G049900, Glyma.03G050400, Glyma.03G051700, Glyma.03G052100, Glyma.03G052300, Glyma.03G052800, Glyma.03G054200, Glyma.03G055600, Glyma.03G055700, Glyma.03G057800, Glyma.03G058900, Glyma.03G059400, Glyma.03G060300,
Glyma.03G060500, Glyma.03G062400, Glyma.03G067600, Glyma.03G068000, Glyma.03G070400, Glyma.03G071200, Glyma.03G075500, Glyma.03G076500, Glyma.03G078800, Glyma.03G080300, Glyma.03G080800, Glyma.03G086400, Glyma.03G087200, Glyma.03G087700, Glyma.03G088300, Glyma.03G089900, Glyma.03G093300, Glyma.03G093500, Glyma.03G094500, Glyma.03G095300, Glyma.03G095400, Glyma.03G099700, Glyma.03G100100, Glyma.03G100300, Glyma.03G103100,
Glyma.03G104200, Glyma.03G106400, Glyma.03G107900, Glyma.03G110000, Glyma.03G112300, Glyma.03G112600, Glyma.03G113900, Glyma.03G114400, Glyma.03G116400, Glyma.03G116500, Glyma.03G120600, Glyma.03G123200, Glyma.03G124400, Glyma.03G124500, Glyma.03G126600, Glyma.03G126900, Glyma.03G127900, Glyma.03G131300, Glyma.03G132400, Glyma.03G132500, Glyma.03G133200, Glyma.03G133900, Glyma.03G140300, Glyma.03G140900, Glyma.03G145200,
Glyma.03G146800, Glyma.03G148900, Glyma.03G149100, Glyma.03G149700, Glyma.03G149800, Glyma.03G151000, Glyma.03G151200, Glyma.03G154600, Glyma.03G155500, Glyma.03G157100, Glyma.03G157300, Glyma.03G165400, Glyma.03G167700, Glyma.03G168100, Glyma.03G169900, Glyma.03G170700, Glyma.03G171800, Glyma.03G172000, Glyma.03G173800, Glyma.03G175700, Glyma.03G175900, Glyma.03G176500, Glyma.03G176800, Glyma.03G177700, Glyma.03G178800,
Glyma.03G180100, Glyma.03G184700, Glyma.03G185900, Glyma.03G187000, Glyma.03G187300, Glyma.03G189100, Glyma.03G193700, Glyma.03G196300, Glyma.03G198600, Glyma.03G200400, Glyma.03G201300, Glyma.03G201800, Glyma.03G204300, Glyma.03G206000, Glyma.03G207800, Glyma.03G209600, Glyma.03G209900, Glyma.03G213400, Glyma.03G213700, Glyma.03G214000, Glyma.03G214500, Glyma.03G215500, Glyma.03G217500, Glyma.03G218900, Glyma.03G220400,
Glyma.03G222000, Glyma.03G225800, Glyma.03G227700, Glyma.03G229000, Glyma.03G232500, Glyma.03G233200, Glyma.03G233500, Glyma.03G235700, Glyma.03G235900, Glyma.03G237400, Glyma.03G239300, Glyma.03G245600, Glyma.03G247700, Glyma.03G247800, Glyma.03G249700, Glyma.03G250000, Glyma.03G250900, Glyma.03G251400, Glyma.03G253500, Glyma.03G256100, Glyma.03G257400, Glyma.03G261300, Glyma.03G262700, Glyma.03G263600, Glyma.04G001000,
Glyma.04G001200, Glyma.04G001400, Glyma.04G004000, Glyma.04G004500, Glyma.04G004900, Glyma.04G005000, Glyma.04G008500, Glyma.04G012000, Glyma.04G014100, Glyma.04G014700, Glyma.04G015500, Glyma.04G016800, Glyma.04G017100, Glyma.04G018900, Glyma.04G019800, Glyma.04G023400, Glyma.04G025600, Glyma.04G027400, Glyma.04G027600, Glyma.04G027700, Glyma.04G028000, Glyma.04G032100, Glyma.04G036000, Glyma.04G037400, Glyma.04G038700,
Glyma.04G039100, Glyma.04G040200, Glyma.04G040700, Glyma.04G041200, Glyma.04G043000, Glyma.04G046200, Glyma.04G046400, Glyma.04G048200, Glyma.04G048500, Glyma.04G048700, Glyma.04G050600, Glyma.04G051100, Glyma.04G052400, Glyma.04G052500, Glyma.04G053500, Glyma.04G056500, Glyma.04G057700, Glyma.04G059400, Glyma.04G062900, Glyma.04G065800, Glyma.04G068300, Glyma.04G069500, Glyma.04G071800, Glyma.04G072900, Glyma.04G074500,
Glyma.04G074600, Glyma.04G074700, Glyma.04G079200, Glyma.04G081000, Glyma.04G082200, Glyma.04G083100, Glyma.04G084500, Glyma.04G089600, Glyma.04G091400, Glyma.04G093000, Glyma.04G094200, Glyma.04G095700, Glyma.04G096400, Glyma.04G096900, Glyma.04G098200, Glyma.04G098300, Glyma.04G101600, Glyma.04G102900, Glyma.04G103800, Glyma.04G107400, Glyma.04G110700, Glyma.04G115400, Glyma.04G115700, Glyma.04G116200, Glyma.04G116700,
Glyma.04G117600, Glyma.04G120000, Glyma.04G126900, Glyma.04G128100, Glyma.04G129400, Glyma.04G130600, Glyma.04G130900, Glyma.04G131600, Glyma.04G131900, Glyma.04G134200, Glyma.04G134800, Glyma.04G135700, Glyma.04G136100, Glyma.04G138900, Glyma.04G140100, Glyma.04G141200, Glyma.04G146900, Glyma.04G147200, Glyma.04G148000, Glyma.04G150300, Glyma.04G150900, Glyma.04G151100, Glyma.04G152500, Glyma.04G152700, Glyma.04G154100,
Glyma.04G154400, Glyma.04G154600, Glyma.04G154800, Glyma.04G154900, Glyma.04G155000, Glyma.04G155700, Glyma.04G157200, Glyma.04G157400, Glyma.04G159200, Glyma.04G165000, Glyma.04G165500, Glyma.04G167600, Glyma.04G167700, Glyma.04G172100, Glyma.04G173300, Glyma.04G174000, Glyma.04G174200, Glyma.04G174700, Glyma.04G175100, Glyma.04G176300, Glyma.04G177200, Glyma.04G186800, Glyma.04G187400, Glyma.04G187900, Glyma.04G191200,
Glyma.04G193300, Glyma.04G196100, Glyma.04G197000, Glyma.04G200500, Glyma.04G201700, Glyma.04G201800, Glyma.04G203300, Glyma.04G207100, Glyma.04G207200, Glyma.04G207500, Glyma.04G209600, Glyma.04G210500, Glyma.04G212900, Glyma.04G213100, Glyma.04G218000, Glyma.04G218100, Glyma.04G218200, Glyma.04G218500, Glyma.04G218600, Glyma.04G225600, Glyma.04G227400, Glyma.04G230700, Glyma.04G231100, Glyma.04G231600, Glyma.04G235900,
Glyma.04G236400, Glyma.04G236900, Glyma.04G239400, Glyma.04G239500, Glyma.04G244500, Glyma.04G244900, Glyma.04G255700, Glyma.05G001000, Glyma.05G001400, Glyma.05G001500, Glyma.05G002100, Glyma.05G007000, Glyma.05G009700, Glyma.05G010300, Glyma.05G010400, Glyma.05G011600, Glyma.05G012000, Glyma.05G012300, Glyma.05G012400, Glyma.05G014800, Glyma.05G017700, Glyma.05G022100, Glyma.05G028600, Glyma.05G028800, Glyma.05G029800,
Glyma.05G031000, Glyma.05G031300, Glyma.05G034600, Glyma.05G035400, Glyma.05G035600, Glyma.05G035700, Glyma.05G038400, Glyma.05G041300, Glyma.05G041900, Glyma.05G042500, Glyma.05G042700, Glyma.05G042800, Glyma.05G043600, Glyma.05G043800, Glyma.05G045300, Glyma.05G045400, Glyma.05G045700, Glyma.05G046400, Glyma.05G046600, Glyma.05G046800, Glyma.05G047100, Glyma.05G048800, Glyma.05G049700, Glyma.05G049800, Glyma.05G050300,
Glyma.05G050900, Glyma.05G051800, Glyma.05G053400, Glyma.05G053700, Glyma.05G054100, Glyma.05G054600, Glyma.05G056800, Glyma.05G058700, Glyma.05G060200, Glyma.05G060900, Glyma.05G065000, Glyma.05G067000, Glyma.05G067100, Glyma.05G067700, Glyma.05G068200, Glyma.05G068900, Glyma.05G069200, Glyma.05G072300, Glyma.05G072400, Glyma.05G075600, Glyma.05G078200, Glyma.05G081700, Glyma.05G084100, Glyma.05G085700, Glyma.05G091300,
Glyma.05G091500, Glyma.05G094200, Glyma.05G096400, Glyma.05G097500, Glyma.05G101300, Glyma.05G102300, Glyma.05G105800, Glyma.05G106300, Glyma.05G110500, Glyma.05G111400, Glyma.05G111500, Glyma.05G113300, Glyma.05G114800, Glyma.05G116700, Glyma.05G117900, Glyma.05G120100, Glyma.05G122300, Glyma.05G123800, Glyma.05G124700, Glyma.05G126000, Glyma.05G128600, Glyma.05G129600, Glyma.05G129800, Glyma.05G131600, Glyma.05G132200,
Glyma.05G134400, Glyma.05G141000, Glyma.05G141500, Glyma.05G142100, Glyma.05G145900, Glyma.05G146700, Glyma.05G147500, Glyma.05G148900, Glyma.05G149400, Glyma.05G150500, Glyma.05G150600, Glyma.05G153100, Glyma.05G154700, Glyma.05G157600, Glyma.05G158800, Glyma.05G159300, Glyma.05G159700, Glyma.05G165100, Glyma.05G166000, Glyma.05G166500, Glyma.05G167700, Glyma.05G168500, Glyma.05G168800, Glyma.05G170800, Glyma.05G173900,
Glyma.05G179200, Glyma.05G180300, Glyma.05G186500, Glyma.05G187300, Glyma.05G189200, Glyma.05G190400, Glyma.05G191500, Glyma.05G191600, Glyma.05G192100, Glyma.05G195300, Glyma.05G196000, Glyma.05G196400, Glyma.05G197900, Glyma.05G198000, Glyma.05G198400, Glyma.05G199300, Glyma.05G201100, Glyma.05G202100, Glyma.05G202400, Glyma.05G202600, Glyma.05G203400, Glyma.05G205900, Glyma.05G206000, Glyma.05G208500, Glyma.05G208800,
Glyma.05G210800, Glyma.05G211300, Glyma.05G211500, Glyma.05G211800, Glyma.05G213700, Glyma.05G214200, Glyma.05G216100, Glyma.05G220700, Glyma.05G221200, Glyma.05G223600, Glyma.05G223800, Glyma.05G224700, Glyma.05G226400, Glyma.05G227600, Glyma.05G228700, Glyma.05G230000, Glyma.05G231200, Glyma.05G232000, Glyma.05G232500, Glyma.05G234000, Glyma.05G234900, Glyma.05G235100, Glyma.05G235700, Glyma.05G237200, Glyma.05G237400,
Glyma.05G237900, Glyma.05G244500, Glyma.05G246200, Glyma.05G247300, Glyma.05G248600, Glyma.06G000900, Glyma.06G001900, Glyma.06G003400, Glyma.06G004700, Glyma.06G005500, Glyma.06G007300, Glyma.06G007700, Glyma.06G009200, Glyma.06G012100, Glyma.06G014100, Glyma.06G014800, Glyma.06G015700, Glyma.06G016100, Glyma.06G016300, Glyma.06G017400, Glyma.06G018800, Glyma.06G019500, Glyma.06G021000, Glyma.06G022800, Glyma.06G023200,
Glyma.06G026000, Glyma.06G026400, Glyma.06G027400, Glyma.06G027900, Glyma.06G031700, Glyma.06G032200, Glyma.06G035100, Glyma.06G036800, Glyma.06G037500, Glyma.06G038500, Glyma.06G039000, Glyma.06G039600, Glyma.06G039700, Glyma.06G040100, Glyma.06G040500, Glyma.06G042600, Glyma.06G048800, Glyma.06G049500, Glyma.06G052900, Glyma.06G054300, Glyma.06G057100, Glyma.06G057200, Glyma.06G057500, Glyma.06G059600, Glyma.06G062900,
Glyma.06G063300, Glyma.06G065800, Glyma.06G066700, Glyma.06G069200, Glyma.06G069800, Glyma.06G073100, Glyma.06G076700, Glyma.06G081000, Glyma.06G081400, Glyma.06G087400, Glyma.06G088300, Glyma.06G089000, Glyma.06G091000, Glyma.06G092700, Glyma.06G093600, Glyma.06G094300, Glyma.06G094800, Glyma.06G097600, Glyma.06G101100, Glyma.06G103400, Glyma.06G104000, Glyma.06G104100, Glyma.06G106000, Glyma.06G114500, Glyma.06G118500,
Glyma.06G121000, Glyma.06G122100, Glyma.06G124300, Glyma.06G126100, Glyma.06G126200, Glyma.06G129200, Glyma.06G130200, Glyma.06G132000, Glyma.06G132900, Glyma.06G136000, Glyma.06G137800, Glyma.06G141700, Glyma.06G144500, Glyma.06G147900, Glyma.06G148400, Glyma.06G148500, Glyma.06G148700, Glyma.06G149100, Glyma.06G151200, Glyma.06G151500, Glyma.06G152300, Glyma.06G154300, Glyma.06G155000, Glyma.06G155500, Glyma.06G155700,
Glyma.06G157400, Glyma.06G158500, Glyma.06G158600, Glyma.06G160800, Glyma.06G161400, Glyma.06G161700, Glyma.06G161900, Glyma.06G162000, Glyma.06G163200, Glyma.06G167100, Glyma.06G168900, Glyma.06G169400, Glyma.06G170200, Glyma.06G170600, Glyma.06G171500, Glyma.06G172100, Glyma.06G173800, Glyma.06G174000, Glyma.06G181100, Glyma.06G181500, Glyma.06G182000, Glyma.06G182100, Glyma.06G182500, Glyma.06G184200, Glyma.06G185000,
Glyma.06G186000, Glyma.06G188000, Glyma.06G188500, Glyma.06G189200, Glyma.06G191900, Glyma.06G192500, Glyma.06G195500, Glyma.06G196900, Glyma.06G198000, Glyma.06G198100, Glyma.06G202400, Glyma.06G204900, Glyma.06G206400, Glyma.06G206900, Glyma.06G208300, Glyma.06G210000, Glyma.06G210600, Glyma.06G212400, Glyma.06G212600, Glyma.06G212700, Glyma.06G214000, Glyma.06G215800, Glyma.06G216100, Glyma.06G216400, Glyma.06G216800,
Glyma.06G217200, Glyma.06G219800, Glyma.06G222200, Glyma.06G223400, Glyma.06G224300, Glyma.06G225800, Glyma.06G226400, Glyma.06G227500, Glyma.06G228700, Glyma.06G230600, Glyma.06G234500, Glyma.06G235700, Glyma.06G238800, Glyma.06G246200, Glyma.06G248000, Glyma.06G254600, Glyma.06G255100, Glyma.06G256300, Glyma.06G258600, Glyma.06G263000, Glyma.06G265500, Glyma.06G273900, Glyma.06G274500, Glyma.06G274700, Glyma.06G275400,
Glyma.06G284000, Glyma.06G285000, Glyma.06G286100, Glyma.06G289700, Glyma.06G290500, Glyma.06G292700, Glyma.06G292800, Glyma.06G293500, Glyma.06G294000, Glyma.06G294100, Glyma.06G294500, Glyma.06G297300, Glyma.06G298000, Glyma.06G304500, Glyma.06G304800, Glyma.06G305200, Glyma.06G305600, Glyma.06G306800, Glyma.06G307300, Glyma.06G307600, Glyma.06G308000, Glyma.06G309400, Glyma.06G316100, Glyma.06G318300, Glyma.06G320100,
Glyma.06G320800, Glyma.06G323200, Glyma.06G323300, Glyma.07G002100, Glyma.07G002600, Glyma.07G011000, Glyma.07G011900, Glyma.07G014000, Glyma.07G015000, Glyma.07G016500, Glyma.07G017200, Glyma.07G022600, Glyma.07G023000, Glyma.07G023100, Glyma.07G024000, Glyma.07G025500, Glyma.07G026400, Glyma.07G027000, Glyma.07G028300, Glyma.07G028400, Glyma.07G028500, Glyma.07G031500, Glyma.07G032200, Glyma.07G034700, Glyma.07G035600,
Glyma.07G036800, Glyma.07G039500, Glyma.07G044600, Glyma.07G045400, Glyma.07G046200, Glyma.07G046500, Glyma.07G048200, Glyma.07G048600, Glyma.07G052000, Glyma.07G053000, Glyma.07G053400, Glyma.07G060400, Glyma.07G064800, Glyma.07G066500, Glyma.07G069000, Glyma.07G069200, Glyma.07G070500, Glyma.07G070900, Glyma.07G071200, Glyma.07G077000, Glyma.07G077400, Glyma.07G077800, Glyma.07G078700, Glyma.07G081200, Glyma.07G082500,
Glyma.07G084300, Glyma.07G087000, Glyma.07G087300, Glyma.07G094000, Glyma.07G099100, Glyma.07G100700, Glyma.07G104200, Glyma.07G107700, Glyma.07G108200, Glyma.07G109000, Glyma.07G109100, Glyma.07G113400, Glyma.07G113600, Glyma.07G116400, Glyma.07G117100, Glyma.07G120700, Glyma.07G125300, Glyma.07G125900, Glyma.07G127800, Glyma.07G129800, Glyma.07G130200, Glyma.07G130800, Glyma.07G131300, Glyma.07G131600, Glyma.07G138500,
Glyma.07G141700, Glyma.07G144400, Glyma.07G145600, Glyma.07G146200, Glyma.07G146300, Glyma.07G146800, Glyma.07G148800, Glyma.07G154000, Glyma.07G155900, Glyma.07G156700, Glyma.07G157900, Glyma.07G158400, Glyma.07G158900, Glyma.07G160200, Glyma.07G160700, Glyma.07G161600, Glyma.07G161700, Glyma.07G161800, Glyma.07G162700, Glyma.07G164400, Glyma.07G164900, Glyma.07G165700, Glyma.07G165800, Glyma.07G166600, Glyma.07G166800,
Glyma.07G168300, Glyma.07G173500, Glyma.07G174700, Glyma.07G176900, Glyma.07G177000, Glyma.07G177800, Glyma.07G180500, Glyma.07G181200, Glyma.07G183400, Glyma.07G183700, Glyma.07G183800, Glyma.07G184100, Glyma.07G187400, Glyma.07G187500, Glyma.07G190300, Glyma.07G191200, Glyma.07G193900, Glyma.07G196100, Glyma.07G198900, Glyma.07G201100, Glyma.07G203800, Glyma.07G206900, Glyma.07G207000, Glyma.07G210800, Glyma.07G210900,
Glyma.07G211000, Glyma.07G212400, Glyma.07G214900, Glyma.07G218100, Glyma.07G218300, Glyma.07G218500, Glyma.07G219500, Glyma.07G221500, Glyma.07G221700, Glyma.07G221900, Glyma.07G222300, Glyma.07G222700, Glyma.07G228500, Glyma.07G230000, Glyma.07G230900, Glyma.07G231600, Glyma.07G235400, Glyma.07G236200, Glyma.07G236400, Glyma.07G237000, Glyma.07G238200, Glyma.07G239300, Glyma.07G240200, Glyma.07G241900, Glyma.07G242800

Regulon: Glyma.11G014200 targets
